AGORA2 Bacteroides stercoris ERR2230062: Purine synthesis
Organism: Bacteroides stercoris ERR2230062
12 reactions and 11 genes.

- N6-(1,2-Dicarboxyethyl)-AMP <-> AMP + Fumarate in the cytosol. adenylsuccinate lyase (EC 4.3.2.2), encoded by ERR2230062.contigs.RAST.CDS.2696. Rhea 16856; KEGG R01083; MetaNetX MNXR95493.
- (S)-2-[5-Amino-1-(5-phospho-D-ribosyl)imidazole-4-carboxamido]succinate <-> 5-Amino-1-(5-Phospho-D-ribosyl)imidazole-4-carboxamide + Fumarate in the cytosol. adenylosuccinate lyase (EC 4.3.2.2), encoded by ERR2230062.contigs.RAST.CDS.2696. MetaNetX MNXR95494.
- 10-Formyltetrahydrofolate + 5-Amino-1-(5-Phospho-D-ribosyl)imidazole-4-carboxamide <-> 5-Formamido-1-(5-phospho-D-ribosyl)imidazole-4-carboxamide + 5,6,7,8-Tetrahydrofolate in the cytosol. Phosphoribosylaminoimidazolecarboxamide Formyltransferase (EC 2.1.2.3), encoded by ERR2230062.contigs.RAST.CDS.665 and ERR2230062.contigs.RAST.CDS.665. Rhea 22195; KEGG R04560; MetaNetX MNXR95639.
- H2O + IMP <-> 5-Formamido-1-(5-phospho-D-ribosyl)imidazole-4-carboxamide in the cytosol. IMP Cyclohydrolase (EC 2.1.2.3, 3.5.4.10), encoded by ERR2230062.contigs.RAST.CDS.665 and ERR2230062.contigs.RAST.CDS.665. Rhea 18448; KEGG R01127; MetaNetX MNXR100783.
- L-glutamine + H2O + 5-Phospho-alpha-D-ribose 1-diphosphate -> L-glutamate + Diphosphate + 5-Phospho-beta-D-ribosylamine in the cytosol. Glutamine Phosphoribosyldiphosphate Amidotransferase (EC 2.4.2.14), encoded by ERR2230062.contigs.RAST.CDS.2861 or ERR2230062.contigs.RAST.CDS.2780. Rhea 14908; KEGG R01072; MetaNetX MNXR100287.
- ATP + Glycine + 5-Phospho-beta-D-ribosylamine -> ADP + N1-(5-Phospho-D-ribosyl)glycinamide + H+ + phosphate in the cytosol. phosphoribosylglycinamide synthetase (EC 6.3.4.13), encoded by ERR2230062.contigs.RAST.CDS.1421. MetaNetX MNXR69784.
- 10-Formyltetrahydrofolate + N1-(5-Phospho-D-ribosyl)glycinamide -> N2-Formyl-N1-(5-phospho-D-ribosyl)glycinamide + H+ + 5,6,7,8-Tetrahydrofolate in the cytosol. phosphoribosylglycinamide formyltransferase, irreversible (EC 2.1.2.2), encoded by ERR2230062.contigs.RAST.CDS.2534. MetaNetX MNXR2551.
- ATP + N2-Formyl-N1-(5-phospho-D-ribosyl)glycinamide + L-glutamine + H2O -> ADP + 2-(Formamido)-N1-(5-phospho-D-ribosyl)acetamidine + L-glutamate + H+ + phosphate in the cytosol. Phosphoribosylformylglycinamidine Synthase (EC 6.3.5.3), encoded by ERR2230062.contigs.RAST.CDS.1298 and unknown gene and ERR2230062.contigs.RAST.CDS.1298. MetaNetX MNXR103165.
- ATP + 2-(Formamido)-N1-(5-phospho-D-ribosyl)acetamidine -> ADP + 5-amino-1-(5-phospho-D-ribosyl)imidazole + 2 H+ + phosphate in the cytosol. phosphoribosylaminoimidazole synthase (EC 6.3.3.1), encoded by ERR2230062.contigs.RAST.CDS.1869. MetaNetX MNXR103157.
- 5-amino-1-(5-phospho-D-ribosyl)imidazole + ATP + Bicarbonate -> 5-amino-1-(5-phospho-D-ribosyl)imidazole-4-carboxylate + ADP + H+ + phosphate in the cytosol. Phosphoribosylaminoimidazole carboxylase (EC 4.1.1.21), encoded by unknown gene and ERR2230062.contigs.RAST.CDS.3201. MetaNetX MNXR79878.
- 5-amino-1-(5-phospho-D-ribosyl)imidazole-4-carboxylate + L-aspartate + ATP -> (S)-2-[5-Amino-1-(5-phospho-D-ribosyl)imidazole-4-carboxamido]succinate + ADP + H+ + phosphate in the cytosol. phosphoribosylaminoimidazolesuccinocarboxamide synthase (EC 6.3.2.6), encoded by ERR2230062.contigs.RAST.CDS.1875. MetaNetX MNXR103158.
- ATP + Formate + N1-(5-Phospho-D-ribosyl)glycinamide -> ADP + N2-Formyl-N1-(5-phospho-D-ribosyl)glycinamide + H+ + phosphate in the cytosol. GAR transformylase-T (EC 2.1.2.-), encoded by ERR2230062.contigs.RAST.CDS.2818. MetaNetX MNXR2552.